D-Amino acid metabolism - Oncorhynchus keta (chum salmon)
KEGG pathway oke00470
Organism: Oncorhynchus keta (chum salmon) (Eukaryotes > Animals > Fishes > other Teleostei)
Projected from a reference pathway through KEGG orthologs, so not all of it need apply to this organism.
Class: Metabolism > Metabolism of other amino acids

## Reactions
cis-4-Hydroxy-D-proline => 1-Pyrroline-4-hydroxy-2-carboxylate. cis-4-Hydroxy-D-proline + Oxygen <=> 1-Pyrroline-4-hydroxy-2-carboxylate + Hydrogen peroxide (R04221, EC 1.4.3.3). Catalysed by D-amino-acid oxidase: dao.2 (118358411).
D-Ornithine => 5-Amino-2-oxopentanoic acid. D-Ornithine + H2O + Oxygen <=> 5-Amino-2-oxopentanoic acid + Ammonia + Hydrogen peroxide (R02457, EC 1.4.3.3). Catalysed by D-amino-acid oxidase: dao.2.
D-Arginine => 5-Guanidino-2-oxopentanoate. D-Arginine + H2O + Oxygen <=> 5-Guanidino-2-oxopentanoate + Ammonia + Hydrogen peroxide (R02923, EC 1.4.3.3). Catalysed by D-amino-acid oxidase: dao.2.
D-Aspartate => Oxaloacetate. D-Aspartate + H2O + Oxygen <=> Oxaloacetate + Ammonia + Hydrogen peroxide (R00359, EC 1.4.3.1). Catalysed by D-aspartate oxidase: ddo (118368066).
D-Glutamine => D-Glutamate. D-Glutamine + H2O <=> D-Glutamate + Ammonia (R01579, EC 3.5.1.2). Catalysed by glutaminase: 118359672, 118361359, 118363712, 118367156, glsa (118370177), 118389602, glsl (118395771), 118400628.
D-Glutamate => 5-Oxo-D-proline. D-Glutamate <=> 5-Oxo-D-proline + H2O (R01583, EC 4.2.1.48). Catalysed by D-glutamate cyclase: dglucy (118368150).
D-Serine <=> Pyruvate. D-Serine <=> Pyruvate + Ammonia (R00221, EC 4.3.1.18). Catalysed by D-serine ammonia-lyase: zgc:162816 (127923874).
D-Proline => 1-Pyrroline-2-carboxylate. D-Proline + Oxygen <=> 1-Pyrroline-2-carboxylate + Hydrogen peroxide (R02894, EC 1.4.3.3). Catalysed by D-amino-acid oxidase: dao.2.
